Amino sugar and nucleotide sugar metabolism - Aneurinibacillus soli
KEGG pathway asoc00520
Organism: Aneurinibacillus soli (Prokaryotes > Bacteria > Bacilli > Aneurinibacillus)
The steps and any description are KEGG's general ones. This genome's genes are matched to them by orthology.
Class: Metabolism > Glycan biosynthesis and metabolism

## UDP-MurNAc biosynthesis, Fru-6P => UDP-MurNAc (module M00995, complete in this genome)
1. D-Fructose 6-phosphate => D-Glucosamine 6-phosphate. L-Glutamine + D-Fructose 6-phosphate <=> L-Glutamate + D-Glucosamine 6-phosphate (R00768, EC 2.6.1.16). Catalysed by glutamine---fructose-6-phosphate transaminase (isomerizing): glmS_1 (CB4_00124), glmS_2 (CB4_01961).
2. D-Glucosamine 6-phosphate <=> alpha-D-Glucosamine 1-phosphate. alpha-D-Glucosamine 1-phosphate <=> D-Glucosamine 6-phosphate (R02060, EC 5.4.2.10). Catalysed by phosphoglucosamine mutase: glmM (CB4_00125).
3. alpha-D-Glucosamine 1-phosphate => N-Acetyl-alpha-D-glucosamine 1-phosphate. Acetyl-CoA + alpha-D-Glucosamine 1-phosphate <=> CoA + N-Acetyl-alpha-D-glucosamine 1-phosphate (R05332, EC 2.3.1.157). Catalysed by bifunctional UDP-N-acetylglucosamine pyrophosphorylase / glucosamine-1-phosphate N-acetyltransferase: glmU (CB4_00301).
4. N-Acetyl-alpha-D-glucosamine 1-phosphate => UDP-N-acetyl-alpha-D-glucosamine. UTP + N-Acetyl-alpha-D-glucosamine 1-phosphate <=> Diphosphate + UDP-N-acetyl-alpha-D-glucosamine (R00416, EC 2.7.7.23). Catalysed by bifunctional UDP-N-acetylglucosamine pyrophosphorylase / glucosamine-1-phosphate N-acetyltransferase: glmU.
5. UDP-N-acetyl-alpha-D-glucosamine => UDP-N-acetyl-3-(1-carboxyvinyl)-D-glucosamine. Phosphoenolpyruvate + UDP-N-acetyl-alpha-D-glucosamine <=> UDP-N-acetyl-3-(1-carboxyvinyl)-D-glucosamine + Orthophosphate (R00660, EC 2.5.1.7). Catalysed by UDP-N-acetylglucosamine 1-carboxyvinyltransferase: murAB (CB4_00565), murAA (CB4_00613), murA (CB4_01666).
6. UDP-N-acetyl-3-(1-carboxyvinyl)-D-glucosamine => UDP-N-acetylmuramate. UDP-N-acetylmuramate + NAD+ <=> UDP-N-acetyl-3-(1-carboxyvinyl)-D-glucosamine + NADH + H+ (R03191, EC 1.3.1.98). Catalysed by UDP-N-acetylmuramate dehydrogenase: murB (CB4_01665). Alternatively: UDP-N-acetylmuramate + NADP+ <=> UDP-N-acetyl-3-(1-carboxyvinyl)-D-glucosamine + NADPH + H+ (R03192, EC 1.3.1.98). Catalysed by UDP-N-acetylmuramate dehydrogenase: murB.

## UDP-Glc biosynthesis, Glc => UDP-Glc (module M00549, partly present)
1. alpha-D-Glucose => alpha-D-Glucose 6-phosphate. ATP + alpha-D-Glucose <=> ADP + alpha-D-Glucose 6-phosphate (R01786, EC 2.7.1.2). Catalysed by glucokinase: glcK (CB4_03393).
2. alpha-D-Glucose 6-phosphate <=> D-Glucose 1-phosphate. D-Glucose 1-phosphate <=> alpha-D-Glucose 6-phosphate (R00959, EC 5.4.2.2). Catalysed by phosphoglucomutase: pgcA (CB4_03391).
3. D-Glucose 1-phosphate <=> UDP-glucose. Reaction R00289. No gene is listed for this step.

## Further reactions
  D-Mannose 1-phosphate <=> GDP-mannose. GTP + D-Mannose 1-phosphate <=> Diphosphate + GDP-mannose (R00885, EC 2.7.7.13). Catalysed by mannose-1-phosphate guanylyltransferase: algA (CB4_00444).
  UDP-glucuronate <=> UDP-D-galacturonate (R01385, EC 5.1.3.6). Catalysed by UDP-glucuronate 4-epimerase: CB4_02270.
  UDP-glucose <=> UDP-alpha-D-galactose (R00291, EC 5.1.3.2). Catalysed by UDP-glucose 4-epimerase: CB4_01096.
  UDP-N-acetyl-alpha-D-glucosamine <=> UDP-N-acetyl-D-mannosamine (R00420, EC 5.1.3.14). Catalysed by UDP-N-acetylglucosamine 2-epimerase (non-hydrolysing): mnaA (CB4_00586).
  N-Acetyl-D-glucosamine 6-phosphate => D-Glucosamine 6-phosphate. N-Acetyl-D-glucosamine 6-phosphate + H2O <=> D-Glucosamine 6-phosphate + Acetate (R02059, EC 3.5.1.25). Catalysed by N-acetylglucosamine-6-phosphate deacetylase: nagA (CB4_03261).
  alpha-D-Glucose 6-phosphate <=> beta-D-Fructose 6-phosphate (R02740, EC 5.3.1.9). Catalysed by glucose-6-phosphate isomerase: pgiB (CB4_00627).
  alpha-D-Glucose 6-phosphate <=> D-Fructose 6-phosphate (R13199, EC 5.3.1.9). Catalysed by glucose-6-phosphate isomerase: pgiB.
  D-Fructose => D-Fructose 6-phosphate. ATP + D-Fructose <=> ADP + D-Fructose 6-phosphate (R00760, EC 2.7.1.4). Catalysed by fructokinase: kdgK (CB4_03259).

## Other genes on the map
  wbpA_1 (CB4_01086): UDP-N-acetyl-D-glucosamine 6-dehydrogenase [K02472; EC 1.1.1.336]
  wbpA_2 (CB4_02271): UDP-N-acetyl-D-glucosamine 6-dehydrogenase [K02474; EC 1.1.1.136, 1.1.1.-]

## Modules complete in this genome
  UDP-GlcNAc biosynthesis, prokaryotes, Fru-6P => UDP-GlcNAc (M00909)
  UDP-MurNAc biosynthesis, Fru-6P => UDP-MurNAc (M00995)
